Organism: Cupidesulfovibrio liaohensis KPS, genome GCF_031326125.1 (Thermodesulfobacteriota); 2 of 4 orthologous groups of one pathway present.

- SerA, Phosphoglycerate dehydrogenase (COG0111; EC 1.1.1.95): KPS_RS10745 (WP_309540269.1, 301 aa)
- GlyA, Glycine/serine hydroxymethyltransferase (COG0112; EC 2.1.2.1): KPS_RS17750 (WP_167128898.1, 412 aa)
Not found in this genome: SerC (COG1932), SerB (COG0560)

Pathway or system: Serine biosynthesis.
